Glycerol degradation via glycerol kinase pathway in Williopsis jadinii

Class: Polyol metabolism. Proteins placed by automatic annotation (unreviewed entries).

Other members. Genes: CYBJADRAFT_181436 (A0A1E4S2P3)
